Organism: Mus musculus (translated from human by orthology)
Evidence: text mining, prediction, high-throughput screens or automatic expansion of pathway diagrams; not curated as such by hand

Text-mined or predicted regulation:
[this gene product] ([this gene product]) induces transcription of [this gene product] [ExTRI, ReMap, DoRothEA confidence D; PMID 12370343, 17526487, 18180303, 19016003, 22281835, 8592516, 8943074, 9280058, 9597751]
Transcription factors without a cited paper, each regulates transcription of [this gene product]: Cebpa [ARACNe-GTEx, PAZAR, DoRothEA confidence D]; Creb3l1, Elk4, Foxm1, Mef2c, Stat5b [ReMap, DoRothEA confidence D]; Ctcf, Gata3 [HOCOMOCO, JASPAR, PAZAR, DoRothEA confidence C]; E2f4, Esr1, Ets1, Hnf4a, Mitf, Tfap2c [PAZAR, DoRothEA confidence D]; Ep300 [ENCODE-distal]; Rad21 [ENCODE-proximal]; Tcf7 [HOCOMOCO, ReMap, DoRothEA confidence C]
Phosphorylation at Ser116 by Prkca [KEA; PMID 17570479]

Target: Crem
Identifier: P27699
Protein name: cAMP-responsive element modulator